Methylglyoxal degradation in Snodgrassella alvi

Class: Secondary metabolite metabolism. Proteins placed by automatic annotation (unreviewed entries).

Sub-pathway: (R)-lactate from methylglyoxal
Step 1 of 2: lactoylglutathione lyase (EC 4.4.1.5). Genes: BHC54_02775 (A0A2N9X894)
  (R)-S-lactoylglutathione = methylglyoxal + glutathione [RHEA:19069]
Step 2 of 2: hydroxyacylglutathione hydrolase (EC 3.1.2.6). Genes: gloB (BHC54_07620, A0A2N9X5F2)
  an S-(2-hydroxyacyl)glutathione + H2O = a 2-hydroxy carboxylate + glutathione + H(+) [RHEA:21864]
